# Ticam1
Organism: Mus musculus (translated from human by orthology)
Evidence: text mining, prediction, high-throughput screens or automatic expansion of pathway diagrams; not curated as such by hand
Identifier: Q80UF7
Protein name: TIR domain-containing adapter molecule 1

Text-mined or predicted regulation:
1. Irf3 (Interferon regulatory factor 3) induces transcription of Ticam1 [ExTRI; PMID 21612158]
2. Transcription factors without a cited paper, each regulates transcription of Ticam1: Ctcf, E2f4, Egr1, Ets1, Fos, Hnf4a [PAZAR, DoRothEA confidence D]; E2f7, Rxra, Usf2 [ReMap, DoRothEA confidence D]; Stat1 [HOCOMOCO, JASPAR, PAZAR, DoRothEA confidence C]; Zkscan1 [HOCOMOCO, ReMap, DoRothEA confidence C]
3. Phosphorylation at Ser211 by Tlr3 [REACH; PMID 31818880]